EMBL GEMs Streptomyces cinnamoneus ATCC 12686: Tyrosine, Tryptophan, and Phenylalanine Metabolism
Organism: Streptomyces cinnamoneus ATCC 12686
19 reactions and 24 genes.
The model file names no subsystems; reactions are grouped by the subsystem or pathway that their identifiers have in BiGG, VMH, KEGG or MetaCyc, so a group may be only a fragment of its pathway.

- D-Erythrose 4-phosphate + H2O + Phosphoenolpyruvate -> 2-Dehydro-3-deoxy-D-arabino-heptonate 7-phosphate + Phosphate in the cytosol. 3-deoxy-D-arabino-heptulosonate 7-phosphate synthetase (EC 2.5.1.54), encoded by WP_071966026.1.
- 2-Dehydro-3-deoxy-D-arabino-heptonate 7-phosphate -> 3-Dehydroquinate + Phosphate in the cytosol. 3-dehydroquinate synthase (EC 4.2.3.4), encoded by WP_071966196.1.
- 3-Dehydroquinate -> 3-Dehydroshikimate + H2O in the cytosol. 3-dehydroquinate dehydratase, irreversible (EC 4.2.1.10), encoded by WP_071966195.1 or WP_071967163.1.
- 3-Dehydroshikimate + H+ + NADPH <-> NADP+ + Shikimate in the cytosol. Shikimate dehydrogenase (EC 1.1.1.282), encoded by WP_071966199.1.
- ATP + Shikimate -> ADP + H+ + Shikimate 5-phosphate in the cytosol. Shikimate kinase (EC 2.7.1.71), encoded by WP_071966197.1.
- Phosphoenolpyruvate + Shikimate 5-phosphate <-> 5-O-(1-Carboxyvinyl)-3-phosphoshikimate + Phosphate in the cytosol. 3-phosphoshikimate 1-carboxyvinyltransferase (EC 2.5.1.19), encoded by WP_071965002.1 or WP_071965156.1.
- 5-O-(1-Carboxyvinyl)-3-phosphoshikimate -> Chorismate + Phosphate in the cytosol. Chorismate synthase (EC 4.2.3.5), encoded by WP_071966198.1.
- Chorismate + L-Glutamine -> Anthranilate + L-Glutamate + H+ + Pyruvate in the cytosol. Anthranilate synthase (EC 4.1.3.27), encoded by WP_071964722.1 or WP_071966027.1 or (WP_071962176.1 and WP_079273645.1).
- Anthranilate + 5-Phospho-alpha-D-ribose 1-diphosphate -> Diphosphate + N-(5-Phospho-D-ribosyl)anthranilate in the cytosol. Anthranilate phosphoribosyltransferase (EC 2.4.2.18), encoded by WP_071966027.1.
- N-(5-Phospho-D-ribosyl)anthranilate -> 1-(2-Carboxyphenylamino)-1-deoxy-D-ribulose 5-phosphate in the cytosol. Phosphoribosylanthranilate isomerase (irreversible) (EC 5.3.1.24), encoded by WP_071963049.1.
- 1-(2-Carboxyphenylamino)-1-deoxy-D-ribulose 5-phosphate + H+ -> C'-(3-Indolyl)-glycerol 3-phosphate + CO2 + H2O in the cytosol. Indole-3-glycerol-phosphate synthase (EC 4.1.1.48), encoded by WP_071964047.1.
- C'-(3-Indolyl)-glycerol 3-phosphate + L-Serine -> Glyceraldehyde 3-phosphate + H2O + L-Tryptophan in the cytosol. Tryptophan synthase (indoleglycerol phosphate) (EC 4.2.1.20), encoded by WP_071964044.1 and WP_071964046.1.
- C'-(3-Indolyl)-glycerol 3-phosphate -> Glyceraldehyde 3-phosphate + Indole in the cytosol. Tryptophan synthase (indoleglycerol phosphate) (EC 4.2.1.20), encoded by WP_071964044.1 and WP_071964046.1.
- Indole + L-Serine -> H2O + L-Tryptophan in the cytosol. Tryptophan synthase (indole) (EC 4.2.1.20), encoded by WP_079274298.1 or (WP_071964044.1 and WP_071964046.1).
- 2-Oxoglutarate + L-Phenylalanine <-> L-Glutamate + Phenylpyruvate in the cytosol. Phenylalanine transaminase (EC 2.6.1.9), encoded by WP_071962386.1 or WP_071964943.1 or WP_079273774.1 or WP_079274622.1.
- 2-Oxoglutarate + L-Tyrosine <-> 3-(4-Hydroxyphenyl)pyruvate + L-Glutamate in the cytosol. Tyrosine transaminase (EC 2.6.1.1, 2.6.1.5, 2.6.1.57), encoded by WP_071962386.1 or WP_079273774.1 or WP_079274622.1.
- Chorismate -> Prephenate in the cytosol. Chorismate mutase (EC 5.4.99.5), encoded by WP_071964734.1.
- NAD+ + Prephenate -> 3-(4-Hydroxyphenyl)pyruvate + CO2 + NADH in the cytosol. Prephenate dehydrogenase (EC 1.3.1.12), encoded by WP_071964734.1 or WP_071965002.1.
- H+ + Prephenate -> CO2 + H2O + Phenylpyruvate in the cytosol. Prephenate dehydratase (EC 4.2.1.91), encoded by WP_071966060.1.